A KEGG organism pathway
Organism: Gulosibacter sediminis (Prokaryotes > Bacteria > Actinomycetota > Gulosibacter)
The steps and any description are KEGG's general ones. This genome's genes are matched to them by orthology.

## Reactions
* Chloroacetic acid => Glycolate. Chloroacetic acid + H2O <=> Glycolate + Hydrochloric acid (R05287, EC 3.8.1.2). Catalysed by 2-haloacid dehalogenase: M3M28_01245.
* 4-Chlorocatechol => 5-Chloro-2-hydroxymuconic semialdehyde. 4-Chlorocatechol + Oxygen <=> 5-Chloro-2-hydroxymuconic semialdehyde (R05406, EC 1.13.11.2). Catalysed by catechol 2,3-dioxygenase: M3M28_04400.

Name of this pathway: Chlorocyclohexane and chlorobenzene degradation - Gulosibacter sediminis
KEGG pathway gsd00361
Class: Metabolism > Xenobiotics biodegradation and metabolism
